Purine and Pyrimidine Biosynthesis in Rhodococcus zopfii NBRC 100606 JCM 9919
Subsystem of EMBL GEMs Rhodococcus zopfii NBRC 100606 JCM 9919, a genome-scale metabolic model of Rhodococcus zopfii NBRC 100606 JCM 9919. It holds 22 reactions and 23 genes.
The model file names no subsystems; reactions are grouped by the subsystem or pathway that their identifiers have in BiGG, VMH, KEGG or MetaCyc, so a group may be only a fragment of its pathway.

1. Adenylosuccinate synthase, EC 6.3.4.4
   L-Aspartate + GTP + IMP → N6-(1,2-Dicarboxyethyl)-AMP + GDP + 2 H+ + Phosphate  (cytosol)
   Genes: WP_072813944.1

2. Adenylsuccinate lyase, EC 4.3.2.2
   N6-(1,2-Dicarboxyethyl)-AMP ⇌ AMP + Fumarate  (cytosol)
   Genes: WP_072809640.1

3. Adenylosuccinate lyase, EC 4.3.2.2
   (S)-2-[5-Amino-1-(5-phospho-D-ribosyl)imidazole-4-carboxamido]succinate ⇌ 5-Amino-1-(5-Phospho-D-ribosyl)imidazole-4-carboxamide + Fumarate  (cytosol)
   Genes: WP_072809640.1

4. Phosphoribosylaminoimidazolecarboxamide formyltransferase, EC 2.1.2.3
   10-Formyltetrahydrofolate + 5-Amino-1-(5-Phospho-D-ribosyl)imidazole-4-carboxamide ⇌ 5-Formamido-1-(5-phospho-D-ribosyl)imidazole-4-carboxamide + 5,6,7,8-Tetrahydrofolate  (cytosol)
   Genes: WP_072810528.1

5. IMP cyclohydrolase, EC 3.5.4.10
   H2O + IMP ⇌ 5-Formamido-1-(5-phospho-D-ribosyl)imidazole-4-carboxamide  (cytosol)
   Genes: WP_072810528.1

6. Phosphoribosylglycinamide formyltransferase, EC 2.1.2.2
   10-Formyltetrahydrofolate + N1-(5-Phospho-D-ribosyl)glycinamide ⇌ N2-Formyl-N1-(5-phospho-D-ribosyl)glycinamide + H+ + 5,6,7,8-Tetrahydrofolate  (cytosol)
   Genes: WP_083583563.1

7. Phosphoribosylformylglycinamidine synthase, EC 6.3.5.3
   ATP + N2-Formyl-N1-(5-phospho-D-ribosyl)glycinamide + L-Glutamine + H2O → ADP + 2-(Formamido)-N1-(5-phospho-D-ribosyl)acetamidine + L-Glutamate + H+ + Phosphate  (cytosol)
   Genes: WP_072809684.1 and WP_072809695.1

8. Phosphoribosylaminoimidazole synthase, EC 6.3.3.1
   ATP + 2-(Formamido)-N1-(5-phospho-D-ribosyl)acetamidine → ADP + 5-amino-1-(5-phospho-D-ribosyl)imidazole + 2 H+ + Phosphate  (cytosol)
   Genes: WP_072809704.1

9. Aspartate carbamoyltransferase, EC 2.1.3.2
   L-Aspartate + Carbamoyl phosphate → N-Carbamoyl-L-aspartate + H+ + Phosphate  (cytosol)
   Genes: WP_072808615.1

10. Dihydroorotase, EC 3.5.2.3
   (S)-Dihydroorotate + H2O ⇌ N-Carbamoyl-L-aspartate + H+  (cytosol)
   Genes: WP_083583457.1

11. CTP synthase (glutamine), EC 6.3.4.2
   ATP + L-Glutamine + H2O + UTP → ADP + CTP + L-Glutamate + 2 H+ + Phosphate  (cytosol)
   Genes: WP_072808012.1

12. Dihydoorotic acid dehydrogenase (quinone8)
   (S)-Dihydroorotate + Ubiquinone-8 → Orotate + Ubiquinol-8  (cytosol)
   Genes: WP_072808397.1

13. Orotate phosphoribosyltransferase, EC 2.4.2.10
   Orotidine 5'-phosphate + Diphosphate ⇌ Orotate + 5-Phospho-alpha-D-ribose 1-diphosphate  (cytosol)
   Genes: WP_072814455.1

14. Glutamine phosphoribosyldiphosphate amidotransferase, EC 2.4.2.14
   L-Glutamine + H2O + 5-Phospho-alpha-D-ribose 1-diphosphate → L-Glutamate + Diphosphate + 5-Phospho-beta-D-ribosylamine  (cytosol)
   Genes: WP_072809703.1 or WP_072813073.1

15. Phosphoribosylglycinamide synthase, EC 6.3.4.13
   ATP + Glycine + 5-Phospho-beta-D-ribosylamine ⇌ ADP + N1-(5-Phospho-D-ribosyl)glycinamide + H+ + Phosphate  (cytosol)
   Genes: WP_072809635.1 or WP_083583769.1

16. GAR transformylase-T, EC 2.1.2.-
   ATP + Formate + N1-(5-Phospho-D-ribosyl)glycinamide → ADP + N2-Formyl-N1-(5-phospho-D-ribosyl)glycinamide + H+ + Phosphate  (cytosol)
   Genes: WP_072813936.1

17. Dihydroorotic acid (menaquinone-8)
   (S)-Dihydroorotate + Menaquinone 8 → Menaquinol 8 + Orotate  (cytosol)
   Genes: WP_072808397.1

18. IMP dehydrogenase, EC 1.1.1.205
   H2O + IMP + NAD+ → H+ + NADH + Xanthosine 5'-phosphate  (cytosol)
   Genes: WP_072814464.1

19. GMP synthase, EC 6.3.5.2
   ATP + Ammonium + Xanthosine 5'-phosphate → AMP + GMP + 2 H+ + Diphosphate  (cytosol)
   Genes: WP_072810236.1 or WP_083583471.1

20. GMP synthase, EC 6.3.5.2
   ATP + L-Glutamine + H2O + Xanthosine 5'-phosphate → AMP + L-Glutamate + GMP + 2 H+ + Diphosphate  (cytosol)
   Genes: WP_072810236.1 or WP_072813694.1 or WP_083583471.1

21. Orotidine-5'-phosphate decarboxylase, EC 4.1.1.23
   H+ + Orotidine 5'-phosphate → CO2 + UMP  (cytosol)
   Genes: WP_072808606.1

22. Phosphoribosylaminoimidazolesuccinocarboxamide synthase, EC 6.3.2.6
   5-amino-1-(5-phospho-D-ribosyl)imidazole-4-carboxylate + L-Aspartate + ATP → (S)-2-[5-Amino-1-(5-phospho-D-ribosyl)imidazole-4-carboxamido]succinate + ADP + H+ + Phosphate  (cytosol)
   Genes: WP_072809664.1

Genes: WP_072809640.1, WP_072813944.1, WP_072810528.1, WP_072808615.1, WP_072808012.1, WP_072808397.1, WP_083583457.1, WP_083583563.1, WP_072813936.1, WP_072809703.1, WP_072813073.1, WP_072810236.1, WP_083583471.1, WP_072813694.1, WP_072814464.1, WP_072808606.1, WP_072814455.1, WP_072809635.1, WP_083583769.1, WP_072809704.1, WP_072809664.1, WP_072809684.1, WP_072809695.1